UDP-alpha-D-xylose biosynthesis in Zobellia galactanivorans

Class: Nucleotide-sugar biosynthesis. Proteins placed by automatic annotation (unreviewed entries).

Other members. Genes: zobellia_3780 (G0L1V1), zobellia_1996 (G0LBG3)
